Organism: Thermococcus indicus. Proteins placed by automatic annotation (unreviewed entries).

Sub-pathway: adenosylcobalamin from cob(II)yrinate a,c-diamide
Step 7 of 7: adenosylcobinamide-GDP ribazoletransferase (EC 2.7.8.26). Genes: cobS (FH039_07810, A0A4Y5SMX6)
  alpha-ribazole 5'-phosphate + adenosylcob(III)inamide-GDP = adenosylcob(III)alamin 5'-phosphate + GMP + H(+) [RHEA:23560]
  alpha-ribazole + adenosylcob(III)inamide-GDP = adenosylcob(III)alamin + GMP + H(+) [RHEA:16049]

Not placed at a step:
Other members. Genes: cobQ (FH039_07845, A0A4Y5SKV2), cobD (FH039_07795, A0A4Y5SMU0)

Pathway: adenosylcobalamin biosynthesis (cofactor biosynthesis) in Thermococcus indicus.
